# Solute transport > carrier-mediated transport

Organism: Arabidopsis thaliana
Source: MapMan bin assignment (Mercator4 X4, Ensembl Plants 39)

Solute transport > carrier-mediated transport > DMT superfamily (114):
PUP2, GPT2, UMAMIT22, UMAMIT23, PUP1, APE2, GPT1, PPT2, UTR2, UMAMIT44, PUP3, UPS4, UMAMIT14, WAT1, AT3G59340, UMAMIT16-psi, AT4G32272, AT5G25400, AT4G18205, UMAMIT40, AT3G59320, AT5G42420, AT2G25520, UMAMIT30, PUP4,
UMAMIT11, AT1G53660, PUP7, PUP5, AT3G26670, AT2G28315, UMAMIT41, UTr7, UMAMIT13, AT1G48230, UMAMIT27, GONST1, AT5G65000, UTR6, UMAMIT36, UMAMIT15, UPS1, UMAMIT7, AT3G17430, UTR1, AT5G59740, AT1G34020, AT5G41760, PUP16, AT2G30460,
UMAMIT20, UMAMIT47, UMAMIT42, PUP8, AT3G59330, AT1G76670, ATPUP13, UMAMIT31, UMAMIT10, CLT3, UMAMIT2, PUP19, SIAR1, AT4G32390, AT4G03950, UPS2, UMAMIT19, UMAMIT8, UMAMIT25, UMAMIT26, AT5G11230, AT2G14695, UMAMIT21, UMAMIT4, UMAMIT37,
GONST4, CLT2, UMAMIT43-psi, PUP12, PUP11, UMAMIT46, AT1G06890, UTR5, GONST2, UMAMIT3, UMAMIT34, AT3G59310, PUP10, UMAMIT35, UMAMIT45, AT2G43240, AT4G09810, NST-K1, PUP14, AT1G57980, UMAMIT1, UMAMIT32, AT3G07080, UMAMIT24, UPS3,
PUP15, UMAMIT29, UMAMIT28, PUP6, UMAMIT38, UMAMIT17, UMAMIT6, PUP18, UMAMIT12, CLT1, UMAMIT33, AT4G18220, PUP17, UPS5

Solute transport > carrier-mediated transport > MFS superfamily (158):
AT1G04570, AT1G05030, AT1G08890, AT1G08900, AT1G18000, AT1G18010, AT1G19450, AT1G22540, AT1G22550, AT1G22570, AT1G27040, AT1G33440, AT1G34580, AT1G52190, AT1G54730, AT1G63010, AT1G64650, AT1G64890, AT1G67300, AT1G68570, AT1G69860, AT1G72120, AT1G72125, AT1G72130, AT1G72140,
AT1G79710, AT2G16980, AT2G16990, AT2G18590, AT2G20780, AT2G22730, AT2G23093, AT2G26690, AT2G32040, AT2G33280, AT2G37900, AT2G38100, AT2G48020, AT3G01350, AT3G05150, AT3G05155, AT3G05160, AT3G05165, AT3G05400, AT3G16180, AT3G20460, AT3G25260, AT3G25280, AT3G45660, AT3G45680,
AT3G45690, AT3G45700, AT3G45710, AT3G45720, AT3G49310, AT3G53960, AT3G54450, AT4G04750, AT4G04760, AT4G08878, AT4G08895, AT4G11810, AT4G22990, AT5G10190, AT5G10820, AT5G11570, AT5G14940, AT5G17010, AT5G19640, AT5G25040, AT5G25050, AT5G26250, AT5G28470, AT5G42210, AT5G46040,
AT5G54860, AT5G61520, AT5G62730, AT5G64500, AT5G65687, ERD6, ESL1, G3Pp1, G3Pp2, G3Pp3, G3Pp5, GTR1, GTR2, INT3, INT4, IREG1, IREG2, IREG3, MEE15, NAXT1, NiaP, NRT1.1, NRT1.6, NRT1.7, NRT1.8,
NRT1.9, NRT1:2, NRT2.2, NRT2.3, NRT2.6, NRT2.7, OCT1, OCT2, OCT3, OCT4, OCT5, OCT6, PGLCT, PHT1;1, PHT1;2, PHT1;3, PHT1;5, PHT1;6, PHT1;7, PHT1;8, PHT1;9, PHT4;1, PHT4;2, PHT4;3, PHT4;5,
PHT4;6, PMT1, PMT2, PMT6, PTR1, PTR3, PTR4, PTR5, PTR6, SFP1, SFP2, SGB1, STP12, STP14, STP2, STP4, STP6, STP7, STP9, SUC1, SUC2, SUC5, SUC6, SUC7, SUC8,
SUC9, TMT1, TMT2, TMT3, VGT1, ZIF1, ZIFL1, ZIFL2

Solute transport > carrier-mediated transport > APC superfamily (94):
AAP1, AAP2, AAP3, AAP4, AAP5, AAP7, AAP8, AAT1, ANT1, AST91, AT1G08230, AT1G48640, AT1G61270, AT1G65550, AT1G67640, AT1G71680, AT2G05760, AT2G33260, AT2G39130, AT2G40420, AT2G41190, AT3G01760, AT3G06450, AT3G09330, AT3G09340,
AT3G28960, AT3G30390, AT3G54830, AT3G56200, AT3G62270, AT4G32510, AT4G38250, AT5G02170, AT5G02180, AT5G15240, AT5G16740, AT5G25420, AT5G25430, AT5G38820, AT5G49990, AT5G62890, AT5G65990, AUX1, AZG2, BAT1, BOR1, BOR4, BOR5, CAT3, CAT4,
CAT5, CAT6, CAT7, CAT9, CCC1, HAK5, KT1, KT2, KUP11, KUP5, KUP6, KUP9, LAX1, LAX3, LHT1, LHT2, LHT7, MOT1, MOT2, NAT12, NAT8, NCS1, NRAMP1, NRAMP2, NRAMP4,
NRAMP5, NRAMP6, PDE135, PROT1, PROT2, ProT3, PUT1, PUT2, PUT4, RMV1, SULTR1;1, SULTR1;2, SULTR1;3, SULTR2;1, SULTR3;1, SULTR3;2, SULTR3;5, SULTR4;2, TRH1

Solute transport > carrier-mediated transport > MOP superfamily (53):
- ADS1
- ALF5 (MATE efflux family protein)
- AT1G11670 (MATE efflux family protein)
- AT1G15150 (MATE efflux family protein)
- AT1G15160 (MATE efflux family protein)
- AT1G15170 (MATE efflux family protein)
- AT1G15180 (MATE efflux family protein)
- AT1G23300 (MATE efflux family protein)
- AT1G33080 (MATE efflux family protein)
- AT1G33090 (MATE efflux family protein)
- AT1G33100 (MATE efflux family protein)
- AT1G33110 (MATE efflux family protein)
- AT1G47530 (MATE efflux family protein)
- AT1G51340 (MATE efflux family protein)
- AT1G61890 (MATE efflux family protein)
- AT1G64820 (MATE efflux family protein)
- AT1G66760 (MATE efflux family protein)
- AT1G66780 (MATE efflux family protein)
- AT1G71140 (MATE efflux family protein)
- AT1G71870 (MATE efflux family protein)
- AT1G73700 (MATE efflux family protein)
- AT2G04050 (MATE efflux family protein)
- AT2G04066 (MATE efflux family protein)
- AT2G04070 (MATE efflux family protein)
- AT2G04080 (MATE efflux family protein)
- AT2G04090 (MATE efflux family protein)
- AT2G04100 (MATE efflux family protein)
- AT2G21340 (MATE efflux family protein)
- AT2G34360 (MATE efflux family protein)
- AT2G38510 (MATE efflux family protein)
- AT3G03620 (MATE efflux family protein)
- AT3G23550 (MATE efflux family protein)
- AT3G26590 (MATE efflux family protein)
- AT4G21903 (MATE efflux family protein)
- AT4G21910 (MATE efflux family protein)
- AT4G22790 (MATE efflux family protein)
- AT4G38380 (MATE efflux family protein)
- AT5G07630 (lipid transporter)
- AT5G10420 (MATE efflux family protein)
- AT5G17700 (MATE efflux family protein)
- AT5G19700 (MATE efflux family protein)
- AT5G38030 (MATE efflux family protein)
- AT5G44050 (MATE efflux family protein)
- AT5G49130 (MATE efflux family protein)
- AT5G52050 (MATE efflux family protein)
- AT5G52450 (MATE efflux family protein)
- AT5G65380 (MATE efflux family protein)
- DTX1 (MATE efflux family protein)
- DTX35 (detoxifying efflux carrier 35)
- EDS5 (MATE efflux family protein)
- FRD3 (MATE efflux family protein)
- RSH2
- TT12 (MATE efflux family protein)

Solute transport > carrier-mediated transport > BART superfamily (14):
- PIN7 (Auxin efflux carrier family protein)
- PIN6 (Auxin efflux carrier family protein)
- AT2G17500 (Auxin efflux carrier family protein)
- PIN8 (Auxin efflux carrier family protein)
- AT3G56160 (Sodium Bile acid symporter family)
- AT5G65980 (Auxin efflux carrier family protein)
- AT1G76520 (Auxin efflux carrier family protein)
- PIN4 (Auxin efflux carrier family protein)
- AT1G76530 (Auxin efflux carrier family protein)
- BAT5 (bile acid transporter 5)
- EIR1 (Auxin efflux carrier family protein)
- PIN5 (Auxin efflux carrier family protein)
- AT1G20925 (Auxin efflux carrier family protein)
- AT5G01990 (Auxin efflux carrier family protein)

Solute transport > carrier-mediated transport > TOC superfamily (22):
SWEET6, SWEET12, SWEET4, AT2G16800, SWEET7, SWEET14, SWEET11, AtVEX1, SWEET8, AT1G11540, SAG29, AT4G21260, AT4G35080, AT2G25737, SWEET13, SWEET10, AT4G21250, SWEET17, AT1G61740, SWEET9, SWEET16, SWEET1

Solute transport > carrier-mediated transport > IT superfamily (13):
PHO1;H1, AT1G35350, AT2G03240, NHD2, AT1G26730, AT2G03250, AT3G29060, AT1G02260, DiT2.2, AT1G69480, SHB1, AT2G03260, DiT1

Solute transport > carrier-mediated transport > CPA superfamily (37):
- ATCHX1 (Cation/hydrogen exchanger family protein)
- ATCHX13 (Cation/hydrogen exchanger family protein)
- ATCHX5 (Cation/hydrogen exchanger family protein)
- ATCHX7 (Cation/hydrogen exchanger family protein)
- ATCHX8 (cation/hydrogen exchanger family protein)
- CHX10 (cation/H+ exchanger 10)
- CHX11 (cation/H+ exchanger 11)
- CHX12 (cation/H+ exchanger 12)
- CHX14 (cation/hydrogen exchanger 14)
- CHX16 (cation/H+ exchanger 16)
- CHX17 (cation/H+ exchanger 17)
- CHX18 (cation/H+ exchanger 18)
- CHX19 (cation/H+ exchanger 19)
- CHX2 (cation/H+ exchanger 2)
- CHX20 (cation/H+ exchanger 20)
- CHX21 (cation/H+ exchanger 21)
- CHX23 (cation/H+ exchanger 23)
- CHX24 (cation/H+ exchanger 24)
- CHX25 (cation/H+ exchanger 25)
- CHX26 (cation/H+ exchanger 26)
- CHX27 (cation/H+ exchanger 27)
- chx28 (cation/hydrogen exchanger 28)
- CHX3 (cation/H+ exchanger 3)
- CHX4 (cation/H+ exchanger 4)
- CHX6A (cation/H+ exchanger 6A)
- CHX6B (cation/H+ exchanger 6B)
- CHX9 (cation/H+ exchanger 9)
- KEA1 (K+ efflux antiporter 1)
- KEA2 (K+ efflux antiporter 2)
- KEA3 (K+ efflux antiporter 3)
- KEA5 (K+ efflux antiporter 5)
- NHX1 (Na+/H+ exchanger 1)
- NHX2 (sodium hydrogen exchanger 2)
- NHX4 (sodium hydrogen exchanger 4)
- NHX5 (sodium hydrogen exchanger 5)
- NHX6 (Na+/H+ antiporter 6)
- NHX8 (Na+/H+ exchanger 8)

Solute transport > carrier-mediated transport > CDF superfamily (27):
- MTPB1 (metal tolerance protein B1)
- CAX1 (cation exchanger 1)
- AT1G16310 (Cation efflux family protein)
- AT2G04620 (zinc transporter-like protein)
- CAX9 (cation exchanger 9)
- AT3G12100 (Cation efflux family protein)
- CCX4 (cation calcium exchanger 4)
- CAX7 (calcium exchanger 7)
- CAX5 (cation exchanger 5)
- CAX4 (cation exchanger 4)
- MTPA2 (metal tolerance protein A2)
- AT5G17850 (Sodium/calcium exchanger family protein)
- CAX11 (cation exchanger 11)
- CAX6 (vacuolar cation/proton exchanger)
- MHX (magnesium/proton exchanger)
- AT2G34020 (Calcium-binding EF-hand family protein)
- AT1G53210 (sodium/calcium exchanger family protein / calcium-binding EF hand family protein)
- AT3G58060 (Cation efflux family protein)
- AT1G29025 (Calcium-binding EF-hand family protein)
- AT2G34030 (Calcium-binding EF-hand family protein)
- AT1G29020 (Calcium-binding EF-hand family protein)
- AT1G79520 (Cation efflux family protein)
- CAX3 (cation exchanger 3)
- AT1G51610 (Cation efflux family protein)
- MTPA1 (Cation efflux family protein)
- ZAT (zinc transporter)
- AT2G47830 (Cation efflux family protein)

Solute transport > carrier-mediated transport > OPT family (12):
AT5G45450 OPT1 OPT2 OPT5 OPT7 OPT8 YSL1 YSL2 YSL3 YSL4 YSL5 YSL8

Solute transport > carrier-mediated transport > ZIP family (17):
AT3G08650 AT3G20870 IAR1 IRT1 IRT2 IRT3 ZIP1 ZIP10 ZIP11 ZIP12 ZIP2 ZIP3 ZIP4 ZIP5 ZIP6 ZIP7 ZIP9

Solute transport > carrier-mediated transport > VIT family (7):
- AT1G76800 (Vacuolar iron transporter (VIT) family protein)
- AT3G25190 (Vacuolar iron transporter (VIT) family protein)
- AT3G43630 (Vacuolar iron transporter (VIT) family protein)
- AT4G27850 (Glycine-rich protein family)
- AT4G27870 (Vacuolar iron transporter (VIT) family protein)
- MEB1 (vacuolar iron transporter (VIT) family protein)
- MEB2 (Vacuolar iron transporter (VIT) family protein)

Solute transport > carrier-mediated transport > MC-type solute transporter (42):
AAC1, AAC2, AAC3, ADNT1, APC1, APC3, AT1G07025, AT1G07030, AT1G14560, AT1G72820, AT1G74240, AT1G78180, AT2G26360, AT2G30160, AT2G37890, AT2G46320, AT3G21390, AT3G53940, AT3G55640, AT4G03115, AT4G11440, AT4G15010, AT4G26180, AT5G15640, AT5G26200,
AT5G48970, AT5G64970, BAC2, BOU, DIC3, MBAC1, mSFC1, NDT2, PHT3;2, PHT3;3, PXN, SAMC1, SAMC2, SAMTL, SHS1, TAAC, UCP2

Solute transport > carrier-mediated transport > MEX maltose transporter (2):
- AT5G17523 (maltose excess-like protein)
- RCP1 (root cap 1 (RCP1))

Solute transport > carrier-mediated transport > PIC1 chloroplast iron permease (1):
TIC21

Solute transport > carrier-mediated transport > CLC anion channel / anion:proton antiporter (3):
- CLC-E (chloride channel E)
- CLC-D (chloride channel D)
- CLC-A (chloride channel A)

Solute transport > carrier-mediated transport > ENT nucleoside transporter (7):
AT1G02630, AT3G09990, AT4G05140, ENT4, ENT6, ENT7, FUR1

Solute transport > carrier-mediated transport > PHT2 phosphate transporter (1):
PHT2;1

Solute transport > carrier-mediated transport > HKT potassium/sodium cation transporter (1):
HKT1

Solute transport > carrier-mediated transport > PAM71 manganese/calcium cation transporter (2):
AT1G64150 AT4G13590

Solute transport > carrier-mediated transport > FAX fatty acid transporter (4):
AT3G43520, AT3G20510, AT1G50740, AT2G26240

Solute transport > carrier-mediated transport > MPC pyruvate carrier complex (3):
- AT5G20090 (Uncharacterized protein family (UPF0041))
- AT4G05590 (pyruvate carrier-like protein)
- AT4G14695 (Uncharacterized protein family (UPF0041))

Identifier: 24.2
Parent bin: Solute transport
Child terms with annotated genes: Solute transport > carrier-mediated transport > DMT superfamily (114); Solute transport > carrier-mediated transport > MFS superfamily (158); Solute transport > carrier-mediated transport > APC superfamily (94); Solute transport > carrier-mediated transport > MOP superfamily (53); Solute transport > carrier-mediated transport > BART superfamily (14); Solute transport > carrier-mediated transport > TOC superfamily (22); Solute transport > carrier-mediated transport > IT superfamily (13); Solute transport > carrier-mediated transport > CPA superfamily (37); Solute transport > carrier-mediated transport > CDF superfamily (27); Solute transport > carrier-mediated transport > OPT family (12); Solute transport > carrier-mediated transport > ZIP family (17); Solute transport > carrier-mediated transport > VIT family (7); Solute transport > carrier-mediated transport > MC-type solute transporter (42); Solute transport > carrier-mediated transport > MEX maltose transporter (2); Solute transport > carrier-mediated transport > PIC1 chloroplast iron permease (1); Solute transport > carrier-mediated transport > CLC anion channel / anion:proton antiporter (3); Solute transport > carrier-mediated transport > ENT nucleoside transporter (7); Solute transport > carrier-mediated transport > PHT2 phosphate transporter (1); Solute transport > carrier-mediated transport > HKT potassium/sodium cation transporter (1); Solute transport > carrier-mediated transport > PAM71 manganese/calcium cation transporter (2); Solute transport > carrier-mediated transport > FAX fatty acid transporter (4); Solute transport > carrier-mediated transport > MPC pyruvate carrier complex (3)
